Clusters of the STRING functional association network
Organism: Haloferax mediterranei ATCC 33500
Each line gives the genes, then the name.

hflC-2, HFX_RS00740, HFX_RS02145, HFX_RS02150, HFX_RS02360, HFX_RS04825, HFX_RS04830, pkn-2, HFX_RS13780, HFX_RS13775, HFX_RS12265 -> Mixed, incl. Pyrrolo-quinoline quinone beta-propeller repeat, and Peptidase family M50
HFX_RS02145, HFX_RS02150, HFX_RS02360, pkn-2, HFX_RS12265 -> Pyrrolo-quinoline quinone beta-propeller repeat
hflC-3, HFX_RS03715, HFX_RS03720, HFX_RS03725, HFX_RS03730, HFX_RS03735 -> Mixed, incl. Stomatin/HflK family, and Restriction endonuclease type IV, Mrr
act1, hflC, HFX_RS00170, HFX_RS00175, HFX_0036 -> Mixed, incl. Cyclic phosphodiesterase, and Long-chain fatty acyl-CoA binding
qgd, HFX_RS12640, HFX_RS12635, HFX_RS12630, HFX_RS12625 -> Mixed, incl. MarR family, and Six-bladed beta-propeller, TolB-like
cyc, rad3B, dinG, tbp1, tfb1, rpoH, rpoB', rpoB, rpoA, rpoA', nusA, rpoP, tfb2, rpoL, mutT-4, tfb4, tfeA, dinG-2, alkK_5, rpoM1, HFX_RS07160, tfb5, cyc-2, HFX_RS08105, ssl2, tfb7, HFX_RS08655, ssl2-2, tbp2, alkK_3, rpoE1, tbp3, rpoM2, rpoF, rpoK, rpoN, cypX -> Transcription, DNA-templated, and Monooxygenase
rad3B, dinG, tbp1, tfb1, rpoH, rpoB', rpoB, rpoA, rpoA', nusA, rpoP, tfb2, rpoL, mutT-4, tfb4, tfeA, dinG-2, rpoM1, HFX_RS07160, tfb5, HFX_RS08105, ssl2, tfb7, HFX_RS08655, ssl2-2, tbp2, rpoE1, tbp3, rpoM2, rpoF, rpoK, rpoN -> Transcription, DNA-templated, and ATP-dependent helicase, C-terminal
HFX_RS01050, HFX_RS01055, HFX_RS01060, HFX_RS01065, HFX_RS10795, HFX_RS10790, arsR-21, HFX_RS20565 -> Mixed, incl. PGF-CTERM archaeal protein-sorting signal, and 3Fe-4S
HFX_RS04250, HFX_RS04255, HFX_RS04260, drg, HFX_RS04270, HFX_RS05270, HFX_RS05275, HFX_RS05280, cysD, HFX_RS05295, pyrE-2, HFX_1091, HFX_RS07610, HFX_RS07615 -> Mostly uncharacterized, incl. Sulfate reduction, and Cytoplasmic translation
HFX_RS05270, HFX_RS05275, HFX_RS05280, cysD, HFX_RS05295, pyrE-2, HFX_1091 -> Mixed, incl. Sulfate reduction, and Peptidyl-diphthamide metabolic process
rad3B, dinG, tbp1, tfb1, rpoH, rpoB', rpoB, rpoA, rpoA', nusA, rpoP, tfb2, rpoL, tfeA, dinG-2, rpoM1, HFX_RS07160, tfb5, ssl2-2, tbp2, rpoE1, tbp3, rpoM2, rpoF, rpoK, rpoN -> Transcription, DNA-templated
HFX_RS04250, HFX_RS04255, HFX_RS04260, drg, HFX_RS04270 -> Mixed, incl. Cytoplasmic translation
rpoH, rpoB', rpoB, rpoA, rpoA', nusA, rpoP, rpoL, rpoM1, HFX_RS07160, rpoE1, rpoF, rpoK, rpoN -> RNA polymerase, and C2C2 Zinc finger
hel308, HFX_RS00070, HFX_RS00075, HFX_RS04700, lhr, HFX_1411, HFX_RS06905, HFX_RS08500, mat, HFX_RS08530, HFX_1744, HFX_RS08740 -> Mixed, incl. DEAD/DEAH box helicase domain, and S-adenosylmethionine metabolic process
HFX_RS04700, lhr, HFX_1411, HFX_RS06905, HFX_RS08740 -> Mixed, incl. DEAD/H associated, and Helix-turn-helix, type 11
rpoB', rpoB, rpoA, rpoA', nusA -> Nucleoside binding, and RNA polymerase Rpb1, domain 5
trmU, HFX_RS00970, purE-2, HFX_RS19925, larC, HFX_RS10730, HFX_RS10725, HFX_RS10720, HFX_RS09660, HFX_RS09655, HFX_RS09650 -> Mostly uncharacterized, incl. Nickel, and PurE domain
trmU, HFX_RS00970, purE-2, HFX_RS19925, larC, HFX_RS09660 -> Mixed, incl. Nickel, and PurE domain
HFX_RS02855, HFX_RS04905, HFX_RS04910, HFX_RS04915, cheY-3, HFX_RS20285, HFX_RS07045, HFX_RS14135, HFX_RS14130, uspA-11, imd3, HFX_RS12505, arsR-18, HFX_RS12495, HFX_RS12490, HFX_RS14755 -> Mostly uncharacterized, incl. Rdx family, and Fic/DOC family
imd3, HFX_RS12505, arsR-18, HFX_RS12495, HFX_RS12490 -> Mixed, incl. CBS domain, and Helix-turn-helix domain
HFX_RS02855, HFX_RS04905, HFX_RS04910, HFX_RS04915, HFX_RS14135, HFX_RS14130, HFX_RS14755 -> Mixed, incl. Rdx family, and Fic/DOC family
HFX_0451, nucS, arsR-4, HFX_RS02205, HFX_RS02210, HFX_RS19935, HFX_RS02215, boa2, arsR-5, HFX_RS02230, HFX_RS06800, HFX_RS06805, HFX_RS06810, HFX_1394, HFX_RS08415, minD-4, HFX_RS08435, HFX_RS12860, sub-2, HFX_RS12845, HFX_RS12840, HFX_RS09815, HFX_2744, hat-1 -> Mostly uncharacterized, incl. Helix-turn-helix domain, and HTH DNA binding domain
HFX_0451, nucS, arsR-4, HFX_RS02205, HFX_RS02210, HFX_RS19935, HFX_RS02215, boa2, arsR-5, HFX_RS02230, HFX_RS06800, HFX_RS06805, HFX_RS06810, HFX_1394, HFX_RS12860, sub-2, HFX_RS12845, HFX_RS12840 -> Mostly uncharacterized, incl. Helix-turn-helix domain, and Endonuclease NucS
HFX_0451, nucS, arsR-4, HFX_RS02205, HFX_RS02210, HFX_RS19935, HFX_RS02215, boa2, arsR-5, HFX_RS02230 -> Mixed, incl. Helix-turn-helix domain, and Endonuclease NucS
HFX_0451, arsR-4, HFX_RS02205, HFX_RS02210, HFX_RS19935 -> Mixed, incl. Helix-turn-helix domain
HFX_RS06800, HFX_RS06805, HFX_RS06810, HFX_1394, HFX_RS12860, sub-2, HFX_RS12845, HFX_RS12840 -> Mixed, incl. Cytidine deamination, and Dockerin type I repeat
HFX_RS08415, minD-4, HFX_RS08435, HFX_RS09815, HFX_2744, hat-1 -> Mixed, incl. Rhythmic process, and CobQ/CobB/MinD/ParA nucleotide binding domain
HFX_RS02105, HFX_RS02110, rimK, ecm4, HFX_RS03080, HFX_0860, hmp, HFX_RS07320, HFX_RS07325, HFX_RS07330, HFX_RS07335, HFX_1498, HFX_RS08275, HFX_RS08610, gshA, HFX_RS08630, HFX_RS08635, HFX_RS08640, corA, HFX_RS08800, HFX_1800, HFX_RS08890, HFX_RS14350, HFX_RS13125, HFX_RS13120, HFX_RS12150, sdt, htrA2, kch, HFX_RS12035, glcD-2, HFX_RS12015, HFX_RS12010, HFX_RS10745, HFX_RS10740, uspA-15, HFX_RS09440, HFX_RS09415, HFX_RS09410, alkA-2 -> Mostly uncharacterized, incl. N-alpha-acetyl diaminobutyric acid deacetylase-like, and ATP-grasp fold, RimK-type
HFX_RS02105, HFX_RS02110, rimK, ecm4, HFX_RS03080, HFX_0860, hmp, HFX_RS08275, HFX_RS08610, gshA, HFX_RS08630, HFX_RS08635, HFX_RS08640, corA, HFX_RS08800, HFX_1800, HFX_RS08890, HFX_RS14350, HFX_RS13125, HFX_RS13120, HFX_RS12150, sdt, htrA2, kch, HFX_RS12035, glcD-2, HFX_RS12015, HFX_RS12010, HFX_RS10745, HFX_RS10740, uspA-15, HFX_RS09440, HFX_RS09415, HFX_RS09410, alkA-2 -> Mostly uncharacterized, incl. N-alpha-acetyl diaminobutyric acid deacetylase-like, and ATP-grasp fold, RimK-type
HFX_RS02105, HFX_RS02110, rimK, ecm4, HFX_RS03080, HFX_0860, hmp, HFX_RS08275, HFX_RS08610, gshA, HFX_RS08630, HFX_RS08635, HFX_RS08640, corA, HFX_RS08800, HFX_1800, HFX_RS08890, HFX_RS12150, sdt, htrA2, kch, HFX_RS12035, glcD-2, HFX_RS12015, HFX_RS12010, HFX_RS09440, HFX_RS09415, HFX_RS09410, alkA-2 -> Mostly uncharacterized, incl. N-alpha-acetyl diaminobutyric acid deacetylase-like, and ATP-grasp fold, RimK-type
HFX_RS02105, HFX_RS02110, rimK, ecm4, HFX_RS03080, HFX_0860, hmp, HFX_RS08275, HFX_RS08610, gshA, HFX_RS08630, HFX_RS08635, HFX_RS08640, corA, HFX_RS08800, HFX_1800, HFX_RS12150, sdt, htrA2, HFX_RS09440, HFX_RS09415, HFX_RS09410, alkA-2 -> Mixed, incl. N-alpha-acetyl diaminobutyric acid deacetylase-like, and ATP-grasp fold, RimK-type
HFX_RS02105, HFX_RS02110, rimK, HFX_RS08275, HFX_RS08610, gshA, HFX_RS08630, HFX_RS08635, HFX_RS08640, corA, HFX_RS12150, sdt, htrA2, HFX_RS09440, HFX_RS09415, HFX_RS09410, alkA-2 -> Mixed, incl. N-alpha-acetyl diaminobutyric acid deacetylase-like, and ATP-grasp fold, RimK-type
HFX_RS02105, HFX_RS02110, rimK, HFX_RS09415, HFX_RS09410, alkA-2 -> ATP-grasp fold, RimK-type, and N-alpha-acetyl diaminobutyric acid deacetylase-like
rpoH, rpoP, rpoL, rpoE1, rpoF, rpoN -> RNA polymerase
HFX_RS08610, gshA, HFX_RS08630, HFX_RS08635, HFX_RS08640 -> Mixed, incl. Protein of unknown function DUF6517, and Glutathione metabolism
ecm4, HFX_RS03080, HFX_0860, hmp, HFX_RS08800, HFX_1800 -> Mixed, incl. Glutathione transferase family, and Riboflavin synthase-like beta-barrel
kch, HFX_RS12035, glcD-2, HFX_RS12015, HFX_RS12010 -> Mixed, incl. Ion channel, and FAD binding domain
HFX_RS14350, HFX_RS13125, HFX_RS13120, HFX_RS10745, HFX_RS10740, uspA-15 -> Mixed, incl. Peroxidase activity, and PGF-CTERM archaeal protein-sorting signal
HFX_RS07320, HFX_RS07325, HFX_RS07330, HFX_RS07335, HFX_1498 -> Mixed, incl. Fucose metabolic process, and Twin-arginine translocation pathway, signal sequence
HFX_RS04155, yafB, HFX_RS04165, HFX_RS04895, HFX_RS04900, HFX_RS06050, HFX_RS06055, HFX_RS06060, HFX_RS13705, wbbJ, HFX_RS13695, HFX_RS13690, boa-2, HFX_RS19730, HFX_RS12600, HFX_RS11250, HFX_RS11245, HFX_RS11240 -> Mixed, incl. Aldo/keto reductase family, and Protein of unknown function DUF1684
